# Teichoic acid biosynthesis - Flavobacterium keumense
KEGG pathway fke00552
Organism: Flavobacterium keumense (Prokaryotes > Bacteria > Bacteroidota > Flavobacterium)
Derived from the reference map by orthology, which does not show that the pathway is active here.
Only part of this genome's gene assignments is listed here.
Class: Metabolism > Glycan biosynthesis and metabolism

Reactions:
di-trans,poly-cis-Undecaprenyl diphosphate => di-trans,poly-cis-Undecaprenyl phosphate. di-trans,poly-cis-Undecaprenyl diphosphate + H2O <=> di-trans,poly-cis-Undecaprenyl phosphate + Orthophosphate (R05627, EC 3.6.1.27). Catalysed by undecaprenyl-diphosphatase: MG292_01935; undecaprenyl-diphosphatase: MG292_00985.
